MapMan bin: Multi-process regulation > Programmed Cell Death (PCD) system > CPR5-CKI signalling pathway
Species: Helianthus annuus
Database: MapMan bin assignment (PLAZA 5.0)
Identifier: 27.2.9
Parent bin: Multi-process regulation > Programmed Cell Death (PCD) system
Child terms with annotated genes: Multi-process regulation > Programmed Cell Death (PCD) system > CPR5-CKI signalling pathway > regulatory nucleoporin (CPR5) (2)

Multi-process regulation > Programmed Cell Death (PCD) system > CPR5-CKI signalling pathway > regulatory nucleoporin (CPR5) (2):
HanXRQChr14g0446211 HanXRQChr15g0471901
